Lipid IV(A) biosynthesis in Leptospira ellinghausenii

Class: Glycolipid biosynthesis. Proteins placed by automatic annotation (unreviewed entries).

Sub-pathway: lipid IV(A) from (3R)-3-hydroxytetradecanoyl-[acyl-carrier-protein] and UDP-N-acetyl-alpha-D-glucosamine
Step 2 of 6: UDP-3-O-acyl-N-acetylglucosamine deacetylase (EC 3.5.1.108). Genes: lpxC (LPTSP2_14030, A0A2P2DC01)
  a UDP-3-O-[(3R)-3-hydroxyacyl]-N-acetyl-alpha-D-glucosamine + H2O = a UDP-3-O-[(3R)-3-hydroxyacyl]-alpha-D-glucosamine + acetate [RHEA:67816]
Step 6 of 6: tetraacyldisaccharide 4'-kinase (EC 2.7.1.130). Genes: lpxK (LPTSP2_18250, A0A2P2DD38)
  a lipid A disaccharide + ATP = a lipid IVA + ADP + H(+) [RHEA:67840]
